Organism: Kluyvera genomosp. 3. Proteins placed by automatic annotation (unreviewed entries).

Sub-pathway: lipid IV(A) from (3R)-3-hydroxytetradecanoyl-[acyl-carrier-protein] and UDP-N-acetyl-alpha-D-glucosamine
Step 1 of 6: acyl-[acyl-carrier-protein]--UDP-N-acetylglucosamine O-acyltransferase (EC 2.3.1.129). Genes: lpxA (GY169_19085, A0A248KKM5)
  a (3R)-hydroxyacyl-[ACP] + UDP-N-acetyl-alpha-D-glucosamine = a UDP-3-O-[(3R)-3-hydroxyacyl]-N-acetyl-alpha-D-glucosamine + holo-[ACP] [RHEA:67812]
Step 2 of 6: UDP-3-O-acyl-N-acetylglucosamine deacetylase (EC 3.5.1.108). Genes: lpxC (GY169_19525, A0A6G9RPV0)
  a UDP-3-O-[(3R)-3-hydroxyacyl]-N-acetyl-alpha-D-glucosamine + H2O = a UDP-3-O-[(3R)-3-hydroxyacyl]-alpha-D-glucosamine + acetate [RHEA:67816]
Step 3 of 6: UDP-3-O-(3-hydroxymyristoyl)glucosamine N-acyltransferase (EC 2.3.1.191). Genes: lpxD (GY169_19095, A0A6G9RPC6)
  a UDP-3-O-[(3R)-3-hydroxyacyl]-alpha-D-glucosamine + a (3R)-hydroxyacyl-[ACP] = a UDP-2-N,3-O-bis[(3R)-3-hydroxyacyl]-alpha-D-glucosamine + holo-[ACP] + H(+) [RHEA:53836]
  UDP-3-O-[(3R)-3-hydroxytetradecanoyl]-alpha-D-glucosamine + (3R)-hydroxytetradecanoyl-[ACP] = UDP-2-N,3-O-bis[(3R)-3-hydroxytetradecanoyl]-alpha-D-glucosamine + holo-[ACP] + H(+) [RHEA:17817]
Step 4 of 6: UDP-2,3-diacylglucosamine diphosphatase (EC 3.6.1.54). Genes: lpxH (GY169_17460, A0A6G9RQB5)
  UDP-2-N,3-O-bis[(3R)-3-hydroxytetradecanoyl]-alpha-D-glucosamine + H2O = 2-N,3-O-bis[(3R)-3-hydroxytetradecanoyl]-alpha-D-glucosaminyl 1-phosphate + UMP + 2 H(+) [RHEA:25213]
Step 5 of 6: lipid-A-disaccharide synthase (EC 2.4.1.182). Genes: lpxB (GY169_19080, A0A6G9RR62)
  a lipid X + a UDP-2-N,3-O-bis[(3R)-3-hydroxyacyl]-alpha-D-glucosamine = a lipid A disaccharide + UDP + H(+) [RHEA:67828]
  2-N,3-O-bis[(3R)-3-hydroxytetradecanoyl]-alpha-D-glucosaminyl 1-phosphate + UDP-2-N,3-O-bis[(3R)-3-hydroxytetradecanoyl]-alpha-D-glucosamine = lipid A disaccharide (E. coli) + UDP + H(+) [RHEA:22668]
Step 6 of 6: tetraacyldisaccharide 4'-kinase (EC 2.7.1.130). Genes: lpxK (GY169_15670, A0A6G9RMU6)
  a lipid A disaccharide + ATP = a lipid IVA + ADP + H(+) [RHEA:67840]

Pathway: lipid IV(A) biosynthesis (glycolipid biosynthesis) in Kluyvera genomosp. 3.
